Gluconeogenesis in Marisediminitalea lipolytica

Class: Carbohydrate biosynthesis. Proteins placed by automatic annotation (unreviewed entries).

Member: pyruvate, water dikinase (EC 2.7.9.2). Genes: BFC17_15500 (A0A1E8FG83)
  pyruvate + ATP + H2O = phosphoenolpyruvate + AMP + phosphate + 2 H(+) [RHEA:11364]
Member: glucose-6-phosphate isomerase (EC 5.3.1.9). Genes: pgi (BFC17_05910, A0A1E8F9U5)
  alpha-D-glucose 6-phosphate = beta-D-fructose 6-phosphate [RHEA:11816]
Member: triose-phosphate isomerase (EC 5.3.1.1). Genes: tpiA (BFC17_15930, A0A1E8FGG9)
  D-glyceraldehyde 3-phosphate = dihydroxyacetone phosphate [RHEA:18585]
Member: phosphoenolpyruvate carboxykinase (ATP) (EC 4.1.1.49). Genes: pckA (BFC17_08615, A0A1E8FKM7)
  oxaloacetate + ATP = phosphoenolpyruvate + ADP + CO2 [RHEA:18617]
